Photosynthesis > photophosphorylation > photosystem II
Malus domestica, MapMan bin assignment (PLAZA 5.0)

Identifier: 1.1.1
Parent bin: Photosynthesis > photophosphorylation
Child terms with annotated genes: Photosynthesis > photophosphorylation > photosystem II > LHC-II complex (21); Photosynthesis > photophosphorylation > photosystem II > PS-II complex (22); Photosynthesis > photophosphorylation > photosystem II > assembly (52); Photosynthesis > photophosphorylation > photosystem II > repair and reassembly cycle (20); Photosynthesis > photophosphorylation > photosystem II > photosynthetic acclimation (42)

Photosynthesis > photophosphorylation > photosystem II > LHC-II complex (21):
MD17G1109600, MD11G1236900, MD03G1218900, MD17G1113400, MD04G1151300, MD10G1265400, MD10G1265300, MD00G1161400, MD17G1137800, MD09G1122500, MD05G1289300, MD12G1165400, MD01G1132800, MD08G1220900, MD05G1000500, MD09G1292900, MD00G1103100, MD06G1001700, MD05G1289200, MD15G1411600, MD17G1281900

Photosynthesis > photophosphorylation > photosystem II > PS-II complex (22):
MD04G1032200, MD05G1336200, MD03G1173700, MD11G1068400, MD05G1215200, MD10G1311700, MD00G1208700, MD10G1192100, MD08G1070100, MD02G1087100, MD11G1191900, MD15G1214700, MD17G1132900, MD10G1198300, MD09G1146300, MD05G1205000, MD16G1106800, MD03G1120200, MD15G1272500, MD02G1157800, MD13G1106700, MD06G1065900

Photosynthesis > photophosphorylation > photosystem II > assembly (52):
MD06G1047300 MD17G1085500 MD07G1276100 MD01G1184500 MD15G1236200 MD03G1226200 MD04G1209400 MD05G1131800 MD10G1011900 MD04G1055800 MD11G1304300 MD06G1014500 MD12G1145500 MD10G1176000 MD12G1129500 MD09G1019500 MD17G1079700 MD11G1256900 MD17G1177400 MD10G1094200 MD09G1097200 MD05G1011900 MD02G1216500 MD04G1132800 MD12G1224000
MD16G1002000 MD15G1137600 MD04G1111300 MD02G1122300 MD15G1434500 MD10G1033800 MD01G1174500 MD09G1090500 MD11G1244900 MD07G1279500 MD03G1236100 MD06G1170600 MD03G1284800 MD01G1209300 MD10G1047600 MD04G1219300 MD17G1020100 MD05G1188500 MD05G1082500 MD13G1005900 MD12G1236300 MD14G1176400 MD15G1106700 MD05G1032800 MD09G1169900
MD07G1256600 MD00G1019200

Photosynthesis > photophosphorylation > photosystem II > repair and reassembly cycle (20):
- MD03G1003100
- MD01G1121300
- MD13G1200100
- MD13G1200300
- MD15G1013500
- MD00G1152600
- MD13G1108600
- MD06G1134100
- MD17G1035100
- MD16G1200000
- MD17G1263600
- MD09G1234500
- MD14G1150400
- MD09G1051800
- MD07G1043600
- MD08G1003700
- MD11G1002900
- MD09G1035000
- MD08G1014000
- MD13G1200600

Photosynthesis > photophosphorylation > photosystem II > photosynthetic acclimation (42):
MD06G1188100 MD02G1318300 MD03G1055500 MD07G1003000 MD15G1315100 MD13G1046400 MD15G1333400 MD17G1074400 MD01G1074400 MD15G1348200 MD15G1170900 MD05G1088100 MD02G1172400 MD11G1056600 MD07G1184800 MD15G1284500 MD12G1204700 MD02G1029500 MD11G1222300 MD12G1190500 MD10G1290500 MD04G1177300 MD04G1220400 MD12G1236800 MD06G1225900
MD01G1089400 MD16G1263600 MD04G1001800 MD09G1209100 MD04G1176200 MD12G1255200 MD12G1192400 MD07G1160900 MD14G1194200 MD07G1143300 MD03G1169200 MD03G1208100 MD09G1084900 MD07G1293900 MD08G1162600 MD01G1223200 MD14G1212800
